# Fatty acid elongation - Renibacterium salmoninarum
KEGG pathway rsa00062
Organism: Renibacterium salmoninarum (Prokaryotes > Bacteria > Actinomycetota > Renibacterium)
Projected from a reference pathway through KEGG orthologs, so not all of it need apply to this organism.
Class: Metabolism > Lipid metabolism

[Reactions]
3-Oxoacyl-CoA <=> (3S)-3-Hydroxyacyl-CoA. (3S)-3-Hydroxyacyl-CoA + NAD+ <=> 3-Oxoacyl-CoA + NADH + H+ (R01778, EC 1.1.1.35). Catalysed by 3-hydroxyacyl-CoA dehydrogenase: RSal33209_1555.
3-Oxohexanoyl-CoA <=> (S)-Hydroxyhexanoyl-CoA. (S)-Hydroxyhexanoyl-CoA + NAD+ <=> 3-Oxohexanoyl-CoA + NADH + H+ (R04748, EC 1.1.1.35). Catalysed by 3-hydroxyacyl-CoA dehydrogenase: RSal33209_1555.
3-Oxooctanoyl-CoA <=> (S)-3-Hydroxyoctanoyl-CoA. (S)-3-Hydroxyoctanoyl-CoA + NAD+ <=> 3-Oxooctanoyl-CoA + NADH + H+ (R04745, EC 1.1.1.35). Catalysed by 3-hydroxyacyl-CoA dehydrogenase: RSal33209_1555.
3-Oxodecanoyl-CoA <=> (S)-Hydroxydecanoyl-CoA. (S)-Hydroxydecanoyl-CoA + NAD+ <=> 3-Oxodecanoyl-CoA + NADH + H+ (R04743, EC 1.1.1.35). Catalysed by 3-hydroxyacyl-CoA dehydrogenase: RSal33209_1555.
3-Oxododecanoyl-CoA <=> (S)-3-Hydroxydodecanoyl-CoA. (S)-3-Hydroxydodecanoyl-CoA + NAD+ <=> 3-Oxododecanoyl-CoA + NADH + H+ (R04741, EC 1.1.1.35). Catalysed by 3-hydroxyacyl-CoA dehydrogenase: RSal33209_1555.
3-Oxotetradecanoyl-CoA <=> (S)-3-Hydroxytetradecanoyl-CoA. (S)-3-Hydroxytetradecanoyl-CoA + NAD+ <=> 3-Oxotetradecanoyl-CoA + NADH (R04739, EC 1.1.1.35). Catalysed by 3-hydroxyacyl-CoA dehydrogenase: RSal33209_1555.
3-Oxopalmitoyl-CoA <=> (S)-3-Hydroxyhexadecanoyl-CoA. (S)-3-Hydroxyhexadecanoyl-CoA + NAD+ <=> 3-Oxopalmitoyl-CoA + NADH + H+ (R04737, EC 1.1.1.35). Catalysed by 3-hydroxyacyl-CoA dehydrogenase: RSal33209_1555.
